FMN biosynthesis in Duganella alba

Class: Cofactor biosynthesis. Proteins placed by automatic annotation (unreviewed entries).

Sub-pathway: FMN from riboflavin (ATP route)
Step 1 of 1: riboflavin kinase (EC 2.7.1.26); FAD synthase (EC 2.7.7.2). Genes: GJ697_04530 (A0A6L5QC76)
  riboflavin + ATP = FMN + ADP + H(+) [RHEA:14357]
  FMN + ATP + H(+) = FAD + diphosphate [RHEA:17237]
